Organism: Rattus norvegicus (translated from human by orthology)

Regulation collected from pathway and interaction resources:
E2f4 regulates transcription of [this gene product] [HTRIdb; PMID 17531812]

Target: Gpr141
Identifier: A0A8I5ZXM0